Methylamine degradation in Sphingomonas endophytica

Class: One-carbon metabolism. Proteins placed by automatic annotation (unreviewed entries).

Other members. Genes: NS334_06830 (A0A147I571)
